Organism: Colocasia esculenta. Proteins placed by automatic annotation (unreviewed entries).

Other members. Genes: Taro_025017 (A0A843V8B9), Taro_045325 (A0A843WQZ4)

Pathway: pyridoxal 5'-phosphate salvage (cofactor metabolism) in Colocasia esculenta.
